Organism: Myroides marinus. Proteins placed by automatic annotation (unreviewed entries).

Sub-pathway: L-serine from 3-phospho-D-glycerate
Step 2 of 3: phosphoserine transaminase (EC 2.6.1.52). Genes: serC (AV926_17235, A0A163VJG6)
  O-phospho-L-serine + 2-oxoglutarate = 3-phosphooxypyruvate + L-glutamate [RHEA:14329]
  4-(phosphooxy)-L-threonine + 2-oxoglutarate = (R)-3-hydroxy-2-oxo-4-phosphooxybutanoate + L-glutamate [RHEA:16573]

Pathway: L-serine biosynthesis (amino-acid biosynthesis) in Myroides marinus.
